Phosphatidylinositol signaling system - Phyllostomus hastatus (greater spear-nosed bat)
KEGG pathway phas04070
Organism: Phyllostomus hastatus (greater spear-nosed bat) (Eukaryotes > Animals > Mammals > Chiroptera)
The steps and any description are KEGG's general ones. This genome's genes are matched to them by orthology.
Class: Environmental Information Processing > Signal transduction

[Reactions]
  1D-myo-Inositol 3-phosphate => myo-Inositol. 1D-myo-Inositol 3-phosphate + H2O <=> myo-Inositol + Orthophosphate (R01187, EC 3.1.3.25). Catalysed by myo-inositol-1(or 4)-monophosphatase: IMPA1 (123825848), IMPA2 (123826411).
  myo-Inositol + CDP-diacylglycerol => 1-Phosphatidyl-D-myo-inositol. CDP-diacylglycerol + myo-Inositol <=> CMP + 1-Phosphatidyl-D-myo-inositol (R01802, EC 2.7.8.11). Catalysed by CDP-diacylglycerol--inositol 3-phosphatidyltransferase: CDIPT (123825682).
  1-Phosphatidyl-D-myo-inositol => 1,2-Diacyl-sn-glycerol + Inositol 1-phosphate. 1-Phosphatidyl-D-myo-inositol + H2O <=> Inositol 1-phosphate + 1,2-Diacyl-sn-glycerol (R03332, EC 3.1.4.11). Catalysed by phosphatidylinositol phospholipase C, gamma-1: PLCG1 (123814793); phosphatidylinositol phospholipase C, delta: PLCD3 (123817314), PLCD4 (123829981), PLCD1 (123830681); phosphatidylinositol phospholipase C, beta: PLCB2 (123808665), PLCB1 (123814755), PLCB4 (123814917), PLCB3 (123829335); phosphatidylinositol phospholipase C, gamma-2: PLCG2 (123805718); phosphatidylinositol phospholipase C, epsilon: PLCE1 (123828777); phosphatidylinositol phospholipase C, zeta: PLCZ1 (123813058).
  Inositol 1-phosphate => myo-Inositol. Inositol 1-phosphate + H2O <=> myo-Inositol + Orthophosphate (R01185, EC 3.1.3.25). Catalysed by myo-inositol-1(or 4)-monophosphatase: IMPA1, IMPA2.
  1,2-Diacyl-sn-glycerol => Phosphatidate. ATP + 1,2-Diacyl-sn-glycerol <=> ADP + Phosphatidate (R02240, EC 2.7.1.107). Catalysed by diacylglycerol kinase (ATP): DGKZ (123809878), DGKB (123811613), DGKA (123812563), DGKQ (123815695), DGKE (123817739), DGKH (123818850), DGKD (123823184), DGKG (123827104), DGKI (123829755), DGKK (123832717).
  Phosphatidate => CDP-diacylglycerol. CTP + Phosphatidate <=> Diphosphate + CDP-diacylglycerol (R01799, EC 2.7.7.41). Catalysed by phosphatidate cytidylyltransferase: CDS1 (123806874), CDS2 (123814742).
  1-Phosphatidyl-D-myo-inositol => 1-Phosphatidyl-1D-myo-inositol 4-phosphate. ATP + 1-Phosphatidyl-D-myo-inositol <=> ADP + 1-Phosphatidyl-1D-myo-inositol 4-phosphate (R03361, EC 2.7.1.67). Catalysed by phosphatidylinositol 4-kinase A: PI4KA (123806556); phosphatidylinositol 4-kinase type 2: PI4K2B (123815921), PI4K2A (123828885); phosphatidylinositol 4-kinase B: PI4KB (123804838).
  1-Phosphatidyl-1D-myo-inositol 4-phosphate => 1-Phosphatidyl-D-myo-inositol 4,5-bisphosphate. ATP + 1-Phosphatidyl-1D-myo-inositol 4-phosphate <=> ADP + 1-Phosphatidyl-D-myo-inositol 4,5-bisphosphate (R03469, EC 2.7.1.68). Catalysed by 1-phosphatidylinositol-4-phosphate 5-kinase: PIP5K1A (123804307), PIP5K1C (123813708), PIP5K1B (123819722).
  1-Phosphatidyl-D-myo-inositol 4,5-bisphosphate => D-myo-Inositol 1,4,5-trisphosphate + 1,2-Diacyl-sn-glycerol. 1-Phosphatidyl-D-myo-inositol 4,5-bisphosphate + H2O <=> D-myo-Inositol 1,4,5-trisphosphate + 1,2-Diacyl-sn-glycerol (R03435, EC 3.1.4.11). Catalysed by phosphatidylinositol phospholipase C, gamma-1: PLCG1; phosphatidylinositol phospholipase C, delta: PLCD3, PLCD4, PLCD1; phosphatidylinositol phospholipase C, beta: PLCB2, PLCB1, PLCB4, PLCB3; phosphatidylinositol phospholipase C, gamma-2: PLCG2; phosphatidylinositol phospholipase C, epsilon: PLCE1; phosphatidylinositol phospholipase C, zeta: PLCZ1.
  D-myo-Inositol 1,4,5-trisphosphate => 1D-myo-Inositol 1,4-bisphosphate. D-myo-Inositol 1,4,5-trisphosphate + H2O <=> 1D-myo-Inositol 1,4-bisphosphate + Orthophosphate (R03394, EC 3.1.3.56). Catalysed by inositol polyphosphate 5-phosphatase INPP5A: INPP5A (123828723).
  1D-myo-Inositol 1,4-bisphosphate => myo-Inositol 4-phosphate. 1D-myo-Inositol 1,3,4-trisphosphate + H2O <=> D-myo-Inositol 3,4-bisphosphate + Orthophosphate (R03427, EC 3.1.3.57). Catalysed by inositol polyphosphate 1-phosphatase: INPP1 (123830117).
  myo-Inositol 4-phosphate => myo-Inositol. myo-Inositol 4-phosphate + H2O <=> myo-Inositol + Orthophosphate (R01186, EC 3.1.3.25). Catalysed by myo-inositol-1(or 4)-monophosphatase: IMPA1, IMPA2.
  D-myo-Inositol 1,4,5-trisphosphate => 1D-myo-Inositol 1,3,4,5-tetrakisphosphate. ATP + D-myo-Inositol 1,4,5-trisphosphate <=> ADP + 1D-myo-Inositol 1,3,4,5-tetrakisphosphate (R03433, EC 2.7.1.127). Catalysed by 1D-myo-inositol-triphosphate 3-kinase: ITPKA (123808974), ITPKC (123823716), ITPKB (123832493).
  1D-myo-Inositol 1,3,4,5-tetrakisphosphate => 1D-myo-Inositol 1,3,4-trisphosphate. 1D-myo-Inositol 1,3,4,5-tetrakisphosphate + H2O <=> 1D-myo-Inositol 1,3,4-trisphosphate + Orthophosphate (R03430, EC 3.1.3.56). Catalysed by inositol polyphosphate 5-phosphatase INPP5A: INPP5A.
  1D-myo-Inositol 1,3,4-trisphosphate => D-myo-Inositol 3,4-bisphosphate. 1D-myo-Inositol 1,4-bisphosphate + H2O <=> myo-Inositol 4-phosphate + Orthophosphate (R03393, EC 3.1.3.57). Catalysed by inositol polyphosphate 1-phosphatase: INPP1.
  1D-myo-Inositol 1,3,4-trisphosphate => 1D-myo-Inositol 1,3,4,6-tetrakisphosphate. ATP + 1D-myo-Inositol 1,3,4-trisphosphate <=> ADP + 1D-myo-Inositol 1,3,4,6-tetrakisphosphate (R03429, EC 2.7.1.159). Catalysed by inositol-1,3,4-trisphosphate 5/6-kinase / inositol-tetrakisphosphate 1-kinase: ITPK1 (123808540).
  1D-myo-Inositol 1,3,4,6-tetrakisphosphate => 1D-myo-Inositol 1,3,4,5,6-pentakisphosphate. ATP + 1D-myo-Inositol 1,3,4,6-tetrakisphosphate <=> ADP + 1D-myo-Inositol 1,3,4,5,6-pentakisphosphate (R03478, EC 2.7.1.140). Catalysed by inositol-polyphosphate multikinase: IPMK (123820952).
  Phytic acid => 1-Diphosinositol pentakisphosphate. ATP + Phytic acid <=> ADP + 1-Diphosinositol pentakisphosphate (R05799, EC 2.7.4.24). Catalysed by inositol-hexakisphosphate/diphosphoinositol-pentakisphosphate 1-kinase: PPIP5K1 (123807993), PPIP5K2 (123818156).
  1-Diphosinositol pentakisphosphate => 1D-myo-Inositol 1,5-bis(diphosphate) 2,3,4,6-tetrakisphosphate. ATP + 1-Diphosinositol pentakisphosphate <=> ADP + 1D-myo-Inositol 1,5-bis(diphosphate) 2,3,4,6-tetrakisphosphate (R10548, EC 2.7.4.21). Catalysed by inositol-hexakisphosphate 5-kinase: IP6K3 (123816649), IP6K1 (123830505), IP6K2 (123830663).
  Phytic acid => 5-PP-InsP5. ATP + Phytic acid <=> ADP + 5-PP-InsP5 (R09087, EC 2.7.4.21). Catalysed by inositol-hexakisphosphate 5-kinase: IP6K3, IP6K1, IP6K2.
  5-PP-InsP5 => 1D-myo-Inositol 1,5-bis(diphosphate) 2,3,4,6-tetrakisphosphate. ATP + 5-PP-InsP5 <=> ADP + 1D-myo-Inositol 1,5-bis(diphosphate) 2,3,4,6-tetrakisphosphate (R08964, EC 2.7.4.24). Catalysed by inositol-hexakisphosphate/diphosphoinositol-pentakisphosphate 1-kinase: PPIP5K1, PPIP5K2.
  1D-myo-Inositol 1,3,4-trisphosphate => D-myo-Inositol 1,3-bisphosphate. 1D-myo-Inositol 1,3,4-trisphosphate + H2O <=> D-myo-Inositol 1,3-bisphosphate + Orthophosphate (R10950, EC 3.1.3.66). Catalysed by inositol polyphosphate-4-phosphatase: INPP4A (123811116), INPP4B (123813643).
  D-myo-Inositol 1,3-bisphosphate => Inositol 1-phosphate. D-myo-Inositol 1,3-bisphosphate + H2O <=> Inositol 1-phosphate + Orthophosphate (R03330, EC 3.1.3.64). Catalysed by myotubularin: MTM1 (123807026).
  1D-myo-Inositol 1,3,4,5-tetrakisphosphate => 1D-myo-Inositol 1,3,4,5,6-pentakisphosphate. ATP + 1D-myo-Inositol 1,3,4,5-tetrakisphosphate <=> ADP + 1D-myo-Inositol 1,3,4,5,6-pentakisphosphate (R10953, EC 2.7.1.151). Catalysed by inositol-polyphosphate multikinase: IPMK.
  D-myo-Inositol 1,4,5-trisphosphate => 1D-myo-Inositol 1,4,5,6-tetrakisphosphate. ATP + D-myo-Inositol 1,4,5-trisphosphate <=> ADP + 1D-myo-Inositol 1,4,5,6-tetrakisphosphate (R05800, EC 2.7.1.151). Catalysed by inositol-polyphosphate multikinase: IPMK.
  1D-myo-Inositol 1,4,5,6-tetrakisphosphate => 1D-myo-Inositol 1,3,4,5,6-pentakisphosphate. ATP + 1D-myo-Inositol 1,4,5,6-tetrakisphosphate <=> ADP + 1D-myo-Inositol 1,3,4,5,6-pentakisphosphate (R05801, EC 2.7.1.151). Catalysed by inositol-polyphosphate multikinase: IPMK.
  1-Phosphatidyl-D-myo-inositol 4,5-bisphosphate => 1-Phosphatidyl-1D-myo-inositol 4-phosphate. 1-Phosphatidyl-D-myo-inositol 4,5-bisphosphate + H2O <=> 1-Phosphatidyl-1D-myo-inositol 4-phosphate + Orthophosphate (R04404, EC 3.1.3.36). Catalysed by inositol polyphosphate 5-phosphatase INPP5B/F: OCRL (123827781), INPP5B (123832039); inositol polyphosphate 5-phosphatase INPP5E: INPP5E (123823296); synaptojanin: SYNJ2 (123822170), SYNJ1 (123828126).
  1-Phosphatidyl-1D-myo-inositol 4-phosphate => 1-Phosphatidyl-1D-myo-inositol 3,4-bisphosphate. ATP + 1-Phosphatidyl-1D-myo-inositol 4-phosphate <=> ADP + 1-Phosphatidyl-1D-myo-inositol 3,4-bisphosphate (R05795, EC 2.7.1.154). Catalysed by phosphatidylinositol-4-phosphate 3-kinase: PIK3C2A (123809968), PIK3C2G (123813070), PIK3C2B (123820594); phosphoinositide-3-kinase regulatory subunit alpha/beta/delta: PIK3R1 (123824527), PIK3R2 (123828291), 123832298.
  1-Phosphatidyl-1D-myo-inositol 3,4-bisphosphate => 1-Phosphatidyl-1D-myo-inositol 3-phosphate. D-myo-Inositol 3,4-bisphosphate + H2O <=> 1D-myo-Inositol 3-phosphate + Orthophosphate (R04372, EC 3.1.3.66). Catalysed by inositol polyphosphate-4-phosphatase: INPP4A, INPP4B.
  1-Phosphatidyl-1D-myo-inositol 3-phosphate => 1-Phosphatidyl-D-myo-inositol. 1-Phosphatidyl-1D-myo-inositol 3-phosphate + H2O <=> 1-Phosphatidyl-D-myo-inositol + Orthophosphate (R03363, EC 3.1.3.64, 3.1.3.67). Catalysed by myotubularin: MTM1; phosphatidylinositol-3,4,5-trisphosphate 3-phosphatase and dual-specificity protein phosphatase PTEN: PTEN (123829008).
  1-Phosphatidyl-D-myo-inositol => 1-Phosphatidyl-1D-myo-inositol 3-phosphate. ATP + 1-Phosphatidyl-D-myo-inositol <=> ADP + 1-Phosphatidyl-1D-myo-inositol 3-phosphate (R03362, EC 2.7.1.137, 2.7.1.154). Catalysed by phosphatidylinositol 3-kinase: PIK3C3 (123826380); phosphatidylinositol-4-phosphate 3-kinase: PIK3C2A, PIK3C2G, PIK3C2B; phosphoinositide-3-kinase regulatory subunit alpha/beta/delta: PIK3R1, PIK3R2, 123832298.
  1-Phosphatidyl-1D-myo-inositol 3-phosphate => 1-Phosphatidyl-1D-myo-inositol 3,5-bisphosphate. ATP + 1-Phosphatidyl-1D-myo-inositol 3-phosphate <=> ADP + 1-Phosphatidyl-1D-myo-inositol 3,5-bisphosphate (R05802, EC 2.7.1.150). Catalysed by 1-phosphatidylinositol-3-phosphate 5-kinase: PIKFYVE (123828226).
  1-Phosphatidyl-1D-myo-inositol 3,5-bisphosphate => 1-Phosphatidyl-1D-myo-inositol 5-phosphate. 1-Phosphatidyl-1D-myo-inositol 3,5-bisphosphate + H2O <=> 1-Phosphatidyl-1D-myo-inositol 5-phosphate + Orthophosphate (R10928, EC 3.1.3.95). Catalysed by myotubularin: MTM1; myotubularin-related protein 1/2: MTMR2 (123805537), MTMR1 (123807024); myotubularin-related protein 3/4: MTMR3 (123810929), MTMR4 (123817060); myotubularin-related protein 6/7/8: MTMR7 (123807677), MTMR6 (123822728), MTMR8 (123824256); myotubularin-related protein 14: MTMR14 (123814552).
  1-Phosphatidyl-1D-myo-inositol 5-phosphate => 1-Phosphatidyl-D-myo-inositol 4,5-bisphosphate. ATP + 1-Phosphatidyl-1D-myo-inositol 5-phosphate <=> ADP + 1-Phosphatidyl-D-myo-inositol 4,5-bisphosphate (R05803, EC 2.7.1.149). Catalysed by 1-phosphatidylinositol-5-phosphate 4-kinase: PIP4K2C (123812463), PIP4K2B (123817058), PIP4K2A (123831216).
  1-Phosphatidyl-D-myo-inositol 4,5-bisphosphate => Phosphatidylinositol-3,4,5-trisphosphate. ATP + 1-Phosphatidyl-D-myo-inositol 4,5-bisphosphate <=> ADP + Phosphatidylinositol-3,4,5-trisphosphate (R04545, EC 2.7.1.153). Catalysed by phosphatidylinositol-4,5-bisphosphate 3-kinase catalytic subunit alpha/beta/delta: PIK3CA (123826750), PIK3CB (123830565), PIK3CD (123831922); phosphoinositide-3-kinase regulatory subunit alpha/beta/delta: PIK3R1, PIK3R2, 123832298.
  Phosphatidylinositol-3,4,5-trisphosphate => 1-Phosphatidyl-D-myo-inositol 4,5-bisphosphate. Phosphatidylinositol-3,4,5-trisphosphate + H2O <=> 1-Phosphatidyl-D-myo-inositol 4,5-bisphosphate + Orthophosphate (R04513, EC 3.1.3.67). Catalysed by phosphatidylinositol-3,4,5-trisphosphate 3-phosphatase and dual-specificity protein phosphatase PTEN: PTEN.
  1-Phosphatidyl-D-myo-inositol 4,5-bisphosphate => 1-Phosphatidyl-1D-myo-inositol 5-phosphate. 1-Phosphatidyl-D-myo-inositol 4,5-bisphosphate + H2O <=> 1-Phosphatidyl-1D-myo-inositol 5-phosphate + Orthophosphate (R08981, EC 3.1.3.78). Catalysed by phosphatidylinositol-4,5-bisphosphate 4-phosphatase: PIP4P1 (123808166), PIP4P2 (123820957).
  Phosphatidylinositol-3,4,5-trisphosphate => 1-Phosphatidyl-1D-myo-inositol 3,4-bisphosphate. Phosphatidylinositol-3,4,5-trisphosphate + H2O <=> 1-Phosphatidyl-1D-myo-inositol 3,4-bisphosphate + Orthophosphate (R09827, EC 3.1.3.36, 3.1.3.86). Catalysed by inositol polyphosphate 5-phosphatase INPP5B/F: OCRL, INPP5B; phosphatidylinositol-3,4,5-trisphosphate 5-phosphatase 1: INPP5D (123823233); phosphatidylinositol-3,4,5-trisphosphate 5-phosphatase 2: INPPL1 (123805434); inositol polyphosphate 5-phosphatase INPP5E: INPP5E; synaptojanin: SYNJ2, SYNJ1.
  1-Phosphatidyl-1D-myo-inositol 3,4-bisphosphate => 1-Phosphatidyl-1D-myo-inositol 4-phosphate. 1-Phosphatidyl-1D-myo-inositol 3,4-bisphosphate + H2O <=> 1-Phosphatidyl-1D-myo-inositol 4-phosphate + Orthophosphate (R06875, EC 3.1.3.64). Catalysed by myotubularin: MTM1.
  1-Phosphatidyl-1D-myo-inositol 4-phosphate => 1,2-Diacyl-sn-glycerol + 1D-myo-Inositol 1,4-bisphosphate. 1-Phosphatidyl-1D-myo-inositol 4-phosphate + H2O <=> 1D-myo-Inositol 1,4-bisphosphate + 1,2-Diacyl-sn-glycerol (R10952, EC 3.1.4.11). Catalysed by phosphatidylinositol phospholipase C, gamma-1: PLCG1; phosphatidylinositol phospholipase C, delta: PLCD3, PLCD4, PLCD1; phosphatidylinositol phospholipase C, beta: PLCB2, PLCB1, PLCB4, PLCB3; phosphatidylinositol phospholipase C, gamma-2: PLCG2; phosphatidylinositol phospholipase C, epsilon: PLCE1; phosphatidylinositol phospholipase C, zeta: PLCZ1.
  1-Phosphatidyl-1D-myo-inositol 4-phosphate => 1-Phosphatidyl-D-myo-inositol. 1-Phosphatidyl-1D-myo-inositol 4-phosphate + H2O <=> 1-Phosphatidyl-D-myo-inositol + Orthophosphate (R11680, EC 3.1.3.-). Catalysed by phosphatidylinositol 4-phosphatase: SACM1L (123830610); phosphatidylinositol 4-phosphatase: INPP5F (123828814).
  1-Phosphatidyl-D-myo-inositol => 1-Phosphatidyl-1D-myo-inositol 5-phosphate. ATP + 1-Phosphatidyl-D-myo-inositol <=> ADP + 1-Phosphatidyl-1D-myo-inositol 5-phosphate (R10951, EC 2.7.1.150). Catalysed by 1-phosphatidylinositol-3-phosphate 5-kinase: PIKFYVE.

[Other genes on the map]
  CALM1 (123808002): calmodulin-1 [K02183]
  CALML4 (123808036): calmodulin-like protein 4 isoform X1 [K02183]
  CALM2 (123811737): calmodulin-2 [K02183]
  ITPR2 (123812354): inositol 1,4,5-trisphosphate receptor type 2 [K04959]
  ITPR3 (123815944): inositol 1,4,5-trisphosphate receptor type 3 isoform X1 [K04960]
  PRKCA (123817558): protein kinase C alpha type [K02677; EC 2.7.11.13]
  123821009: calmodulin-1-like [K02183]
  CALM3 (123823025): calmodulin-3 [K02183]
  PRKCG (123824140): protein kinase C gamma type [K19663; EC 2.7.11.13]
  PRKCB (123825494): protein kinase C beta type isoform X1 [K19662; EC 2.7.11.13]
  ITPR1 (123830469): inositol 1,4,5-trisphosphate receptor type 1 isoform X1 [K04958]
  CALML3 (123831226): calmodulin-like protein 3 [K02183]
  123831240: calmodulin-like [K02183]
  CALML6 (123831845): calmodulin-like protein 6 isoform X1 [K02183]
  BPNT2 (123833039): Golgi-resident adenosine 3',5'-bisphosphate 3'-phosphatase [K15759; EC 3.1.3.7]

[Compounds on the reference map, across all species]
Calcium cation; myo-Inositol; CDP-diacylglycerol; Phosphatidate; 1,2-Diacyl-sn-glycerol; Inositol 1-phosphate; 1-Phosphatidyl-D-myo-inositol; Phytic acid; 1D-myo-Inositol 1,4-bisphosphate; 1D-myo-Inositol 1,3,4-trisphosphate; D-myo-Inositol 1,4,5-trisphosphate; 1D-myo-Inositol 1,3,4,5-tetrakisphosphate; 1-Phosphatidyl-1D-myo-inositol 4-phosphate; 1D-myo-Inositol 1,3,4,5,6-pentakisphosphate; myo-Inositol 4-phosphate; 1D-myo-Inositol 3-phosphate; D-myo-Inositol 1,3-bisphosphate; D-myo-Inositol 3,4-bisphosphate; 1D-myo-Inositol 1,3,4,6-tetrakisphosphate; 1-Phosphatidyl-1D-myo-inositol 3-phosphate; 1-Phosphatidyl-D-myo-inositol 4,5-bisphosphate; Phosphatidylinositol-3,4,5-trisphosphate; 1-Diphosinositol pentakisphosphate; 5-PP-InsP5; 1-Phosphatidyl-1D-myo-inositol 3,4-bisphosphate; 1D-myo-Inositol 1,4,5,6-tetrakisphosphate; 1-Phosphatidyl-1D-myo-inositol 3,5-bisphosphate; 1-Phosphatidyl-1D-myo-inositol 5-phosphate; 1D-myo-Inositol 1,5-bis(diphosphate) 2,3,4,6-tetrakisphosphate

[Related pathways]
  Calcium signaling pathway; Endocytosis; PI3K-Akt signaling pathway; Focal adhesion
